Cideb
Organism: Rattus norvegicus (translated from human by orthology)
Identifier: A0A8I6ASG0

Regulation collected from pathway and interaction resources:
A0A8I5ZMQ8 induces transcription of Cideb [DoRothEA-A, JASPAR, ORegAnno, DoRothEA confidence A; PMID 22951020]
Binding partners, no direction known: Cideb [BioGRID, HINT, HPRD, HuRI, IntAct; PMID 10837461, 12595532, 32296183]